One subsystem of AGORA2 Methanobrevibacter ruminantium M1, a genome-scale metabolic model of Methanobrevibacter ruminantium M1, version 2.01: 7 reactions and 3 genes.
Reactions are grouped by the subsystem they have in other AGORA2 strains.

1. 4-amino-4-deoxychorismate synthase, EC 2.6.1.85
   chorismate + L-glutamine => 4-amino-4-deoxychorismate + L-glutamate  (cytoplasm)
   Genes: g.224117.CDS.949

2. tetrahydrofolate NAD oxidoreductase, EC 1.5.1.3
   2 NAD+ + 5,6,7,8-Tetrahydrofolate <=> Folate + H+ + 2 NADH  (cytoplasm)

3. GTP 7, 8-8, 9-Dihydrolase, EC 3.5.4.16
   GTP + H2O => Formamidopyrimidine nucleoside triphosphate  (cytoplasm)
   Genes: g.224117.CDS.1789 or g.224117.CDS.1558

4. Formamidopyrimidine Nucleoside Triphosphate 7, 8-8, 9-Dihydrolase, EC 3.5.4.16
   Formamidopyrimidine nucleoside triphosphate + H2O => 2,5-Diaminopyrimidine nucleoside triphosphate + Formate + H+  (cytoplasm)
   Genes: g.224117.CDS.1789 or g.224117.CDS.1558

5. GTP 7, 8-8, 9-Dihydrolase, EC 3.5.4.16
   2,5-Diaminopyrimidine nucleoside triphosphate => 2,5-Diamino-6-(5-triphosphoryl-3,4-trihydroxy-2-oxopentyl)- amino-4-oxopyrimidine  (cytoplasm)
   Genes: g.224117.CDS.1789 or g.224117.CDS.1558

6. Formate-Tetrahydrofolate Ligase, EC 6.3.2.17
   ATP + Formate + 5,6,7,8-Tetrahydrofolate => 10-Formyltetrahydrofolate + ADP + phosphate  (cytoplasm)

7. 2-Amino-4-Hydroxy-6- (Erythro-1, 2, 3-Trihydroxypropyl) Dihydropteridine Triphosphate 7, 8-8, 9-Dihydrolase, EC 3.5.4.16
   7,8-dihydroneopterin 3-triphosphate(4-) + H2O => 2,5-Diamino-6-(5-triphosphoryl-3,4-trihydroxy-2-oxopentyl)- amino-4-oxopyrimidine  (cytoplasm)
   Genes: g.224117.CDS.1789 or g.224117.CDS.1558

Genes: g.224117.CDS.949, g.224117.CDS.1789, g.224117.CDS.1558

Subsystem: Folate metabolism